Organism: Brachybacterium faecium DSM 4810, genome GCF_000023405.1 (Actinomycetota); 10 of 14 orthologous groups of one pathway present.

- GlnS, Glutamyl-tRNA synthetase (COG0008; EC 6.1.1.17): BFAE_RS01000 (WP_012803860.1, 311 aa), BFAE_RS09215 (WP_015775887.1, 509 aa)
  tRNA(Glu) + L-glutamate + ATP = L-glutamyl-tRNA(Glu) + AMP + diphosphate
- HemA, Glutamyl-tRNA reductase (COG0373; EC 1.2.1.70): BFAE_RS13270 (WP_015776650.1, 500 aa)
  (S)-4-amino-5-oxopentanoate + tRNA(Glu) + NADP(+) = L-glutamyl-tRNA(Glu) + NADPH + H(+)
- HemL, Glutamate-1-semialdehyde aminotransferase (COG0001; EC 5.4.3.8): BFAE_RS13310 (WP_015776658.1, 440 aa)
  (S)-4-amino-5-oxopentanoate = 5-aminolevulinate
- HemB, Delta-aminolevulinic acid dehydratase (porphobilinogen synthase) (COG0113; EC 4.2.1.24): BFAE_RS13305 (WP_015776657.1, 340 aa)
  2 5-aminolevulinate = porphobilinogen + 2 H2O + H(+)
- HemC, Porphobilinogen deaminase (COG0181; EC 2.5.1.61): BFAE_RS13295 (WP_015776655.1, 337 aa)
  4 porphobilinogen + H2O = hydroxymethylbilane + 4 NH4(+)
- HemD, Uroporphyrinogen-III synthase (COG1587; EC 4.2.1.75): BFAE_RS13300 (WP_015776656.1, 260 aa)
  hydroxymethylbilane = uroporphyrinogen III + H2O
- HemE, Uroporphyrinogen-III decarboxylase (COG0407; EC 4.1.1.37): BFAE_RS13275 (WP_245530215.1, 361 aa)
  uroporphyrinogen III + 4 H(+) = coproporphyrinogen III + 4 CO2
- HemN, Coproporphyrinogen III oxidase, SAM-dependent (COG0635; EC 1.3.98.3): BFAE_RS08570 (WP_015775763.1, 389 aa)
  coproporphyrinogen III + 2 S-adenosyl-L-methionine = protoporphyrinogen IX + 2 5'-deoxyadenosine + 2 L-methionine + 2 CO2
- HemY, Protoporphyrinogen IX oxidase (COG1232; EC 1.3.3.4): BFAE_RS13280 (WP_015776652.1, 487 aa)
  protoporphyrinogen IX + 3 O2 = protoporphyrin IX + 3 H2O2
- HemH, Protoheme ferro-lyase (ferrochelatase) (COG0276; EC 4.99.1.1): BFAE_RS13290 (WP_015776654.1, 385 aa)
Not found in this genome: HemF (COG0408), FldA (COG0716), HemJ (COG1981), CysG2 (COG1648)

Pathway or system: Heme biosynthesis.
